Teichoic acid biosynthesis in Paenibacillus amylolyticus

Class: Cell wall biogenesis. Proteins placed by automatic annotation (unreviewed entries).

Member: N-acetylglucosaminyldiphosphoundecaprenol N-acetyl-beta-D-mannosaminyltransferase (EC 2.4.1.187). Genes: EC604_17060 (A0A5M9WVI6)
  UDP-N-acetyl-alpha-D-mannosamine + N-acetyl-alpha-D-glucosaminyl-di-trans,octa-cis-undecaprenyl diphosphate = N-acetyl-beta-D-mannosaminyl-(1->4)-N-acetyl-alpha-D-glucosaminyl di-trans,octa-cis-undecaprenyl diphosphate + UDP + H(+) [RHEA:16053]
